One subsystem of EMBL GEMs Sulfuritalea hydrogenivorans sk43H DSM 22779, a genome-scale metabolic model of Sulfuritalea hydrogenivorans sk43H DSM 22779: 7 reactions and 8 genes.
The model file names no subsystems; reactions are grouped by the subsystem or pathway that their identifiers have in BiGG, VMH, KEGG or MetaCyc, so a group may be only a fragment of its pathway.

- Isocitrate -> Glyoxylate + Succinate in the cytosol. Isocitrate lyase (EC 4.1.3.1), encoded by WP_041097659.1.
- L-Malate + Nicotinamide adenine dinucleotide -> CO2 + Nicotinamide adenine dinucleotide - reduced + Pyruvate in the cytosol. Malic enzyme (NAD) (EC 1.1.1.39), encoded by WP_084207281.1.
- L-Malate + Nicotinamide adenine dinucleotide phosphate -> CO2 + Nicotinamide adenine dinucleotide phosphate - reduced + Pyruvate in the cytosol. Malic enzyme (NADP) (EC 1.1.1.40), encoded by WP_041100369.1.
- H2O + Diphosphate -> H+ + 2 Phosphate in the cytosol. Inorganic diphosphatase (EC 3.6.1.1), encoded by WP_041097368.1 or WP_041098555.1 or WP_041099554.1.
- H2O + Inorganic triphosphate -> H+ + Phosphate + Diphosphate in the cytosol. Inorganic triphosphatase (EC 3.6.1.25), encoded by WP_041098555.1 or WP_041099554.1.
- CO2 + H2O + Phosphoenolpyruvate -> H+ + Oxaloacetate + Phosphate in the cytosol. Phosphoenolpyruvate carboxylase (EC 4.1.1.31), encoded by WP_041102416.1.
- ATP + Oxaloacetate -> ADP + CO2 + Phosphoenolpyruvate in the cytosol. Phosphoenolpyruvate carboxykinase (EC 4.1.1.49), encoded by WP_041100370.1.

Subsystem: Anaplerotic Reactions